A KEGG organism pathway
Organism: Lacinutrix sp. Bg11-31 (Prokaryotes > Bacteria > Bacteroidota > Lacinutrix)
The steps and any description are KEGG's general ones. This genome's genes are matched to them by orthology.

Reactions
* D-Glucose 1-phosphate => dTDP-glucose. dTTP + D-Glucose 1-phosphate <=> Diphosphate + dTDP-glucose (R02328, EC 2.7.7.24). Catalysed by glucose-1-phosphate thymidylyltransferase: CW733_12570, rfbA (CW733_12815).
* dTDP-glucose => dTDP-4-oxo-6-deoxy-D-glucose. dTDP-glucose <=> dTDP-4-oxo-6-deoxy-D-glucose + H2O (R06513, EC 4.2.1.46). Catalysed by dTDP-glucose 4,6-dehydratase: CW733_12710, rfbB (CW733_12820).

This pathway is Acarbose and validamycin biosynthesis - Lacinutrix sp. Bg11-31.
KEGG pathway laci00525
Class: Metabolism > Biosynthesis of other secondary metabolites
